Virion - Herpesvirus - Clinocottus analis (woolly sculpin)
KEGG pathway cana03266
Organism: Clinocottus analis (woolly sculpin) (Eukaryotes > Animals > Fishes > other Teleostei)
Derived from the reference map by orthology, which does not show that the pathway is active here.
Class: Genetic Information Processing > Information processing in viruses

[Genes]
137779595: insulysin [K01408; EC 3.4.24.56]
nectin1b (137790422): poliovirus receptor-related protein 1 [K06081]
nectin1a (137802797): poliovirus receptor-related protein 1 [K06081]
137796162: integrin alpha 5 [K06484]
itga5 (137799968): integrin alpha-5 [K06484]
itgb3a (137786220): LOW QUALITY PROTEIN: integrin beta-3a [K06493]
137789420: integrin beta 3 [K06493]
si:ch73-22o12.1 (137781227): poliovirus receptor-related protein 2 [K06531]
igf2r (137785422): insulin-like growth factor 2 receptor [K06564]
